One subsystem of EMBL GEMs Rhizobium oryziradicis N19, a genome-scale metabolic model of Rhizobium oryziradicis N19: 26 reactions and 32 genes.
The model file names no subsystems; reactions are grouped by the subsystem or pathway that their identifiers have in BiGG, VMH, KEGG or MetaCyc, so a group may be only a fragment of its pathway.

reaction | equation | compartment | EC | gene rule | PMID
Acetylornithine deacetylase | N2-Acetyl-L-ornithine + H2O → Acetate + Ornithine | cytosol | 3.5.1.16 | WP_075638265.1 or WP_075639453.1 | -
Ornithine carbamoyltransferase | Carbamoyl phosphate + Ornithine ⇌ L-Citrulline + H+ + Phosphate | cytosol | 2.1.3.3 | WP_075639034.1 | -
Argininosuccinate synthase | L-Aspartate + ATP + L-Citrulline → AMP + N(omega)-(L-Arginino)succinate + H+ + Diphosphate | cytosol | 6.3.4.5 | WP_075641465.1 | -
Argininosuccinate lyase | N(omega)-(L-Arginino)succinate ⇌ L-Arginine + Fumarate | cytosol | 4.3.2.1 | WP_075641562.1 | -
Ornithine cyclodeaminase | Ornithine → Ammonium + L-Proline | cytosol | 4.3.1.12 | WP_075638389.1 or WP_075641194.1 or WP_075641260.1 | -
Proline dehydrogenase | FAD + L-Proline → 1-Pyrroline-5-carboxylate + FADH2 + H+ | cytosol | 1.5.99.8 | WP_075641350.1 | -
1-pyrroline-5-carboxylate dehydrogenase | 1-Pyrroline-5-carboxylate + 2 H2O + NAD+ → L-Glutamate + H+ + NADH | cytosol | 1.5.1.12 | WP_075641350.1 | -
N-acetylglutamate synthase | Acetyl-CoA + L-Glutamate → N-Acetyl-L-glutamate + CoA + H+ | cytosol | 2.3.1.1 | WP_075641026.1 or WP_075641582.1 | -
Acetylglutamate kinase | N-Acetyl-L-glutamate + ATP → N-Acetyl-L-glutamyl 5-phosphate + ADP | cytosol | 2.7.2.8 | WP_075639009.1 | -
N-acetyl-g-glutamyl-phosphate reductase | N-Acetyl-L-glutamate 5-semialdehyde + NADP+ + Phosphate ⇌ N-Acetyl-L-glutamyl 5-phosphate + H+ + NADPH | cytosol | 1.2.1.38 | WP_075640536.1 | -
Acetylornithine transaminase | N2-Acetyl-L-ornithine + 2-Oxoglutarate ⇌ N-Acetyl-L-glutamate 5-semialdehyde + L-Glutamate | cytosol | 2.6.1.11 | WP_075639035.1 | -
N-acetylornithine deacetylase | N-Acetyl-L-glutamate 5-semialdehyde + H2O → Acetate + L-Glutamate 5-semialdehyde | cytosol | - | WP_075638265.1 or WP_075639453.1 | -
L-glutamate 5-semialdehyde dehydratase (spontaneous) | L-Glutamate 5-semialdehyde → 1-Pyrroline-5-carboxylate + H+ + H2O | cytosol | - | none (spontaneous) | -
Pyrroline-5-carboxylate reductase | 1-Pyrroline-5-carboxylate + 2 H+ + NADPH → NADP+ + L-Proline | cytosol | 1.5.1.2 | WP_075639891.1 | -
Glutamate 5-kinase | ATP + L-Glutamate → ADP + L-Glutamate 5-phosphate | cytosol | 2.7.2.11 | WP_075641387.1 | -
Glutamate-5-semialdehyde dehydrogenase | L-Glutamate 5-phosphate + H+ + NADPH → L-Glutamate 5-semialdehyde + NADP+ + Phosphate | cytosol | 1.2.1.41 | WP_075641388.1 | -
Ornithine Decarboxylase | H+ + Ornithine → CO2 + Putrescine | cytosol | 4.1.1.17 | WP_075637861.1 or WP_075641674.1 | -
Putrescine Transaminase | 2-Oxoglutarate + Putrescine → 4-Aminobutanal + L-Glutamate | cytosol | 2.6.1.82 | - | -
Aminobutyraldehyde dehydrogenase | 4-Aminobutanal + H2O + NAD+ → 4-Aminobutanoate + 2 H+ + NADH | cytosol | 1.2.1.3 | WP_075641720.1 | -
4-aminobutyrate transaminase | 4-Aminobutanoate + 2-Oxoglutarate → L-Glutamate + Succinic semialdehyde | cytosol | 2.6.1.19 | WP_075637731.1 or WP_075638013.1 or WP_075639035.1 | -
Succinate-semialdehyde dehydrogenase (NAD) | H2O + NAD+ + Succinic semialdehyde → 2 H+ + NADH + Succinate | cytosol | 1.2.1.24 | WP_075638012.1 or WP_075641721.1 or WP_075641768.1 | -
Succinate-semialdehyde dehydrogenase (NADP) | H2O + NADP+ + Succinic semialdehyde → 2 H+ + NADPH + Succinate | cytosol | 1.2.1.79 | WP_075638012.1 or WP_075639687.1 or WP_075641768.1 | -
Ornithine transaminase | 2-Oxoglutarate + Ornithine → L-Glutamate + L-Glutamate 5-semialdehyde | cytosol | 2.6.1.13 | WP_075639035.1 | -
Agmatinase | Agmatine + H2O → Putrescine + Urea | cytosol | 3.5.3.11 | WP_075640537.1 | -
Aminopeptidase (pro-gly) | H2O + L-Prolinylglycine → Glycine + L-Proline | cytosol | - | WP_075637582.1 or WP_075639145.1 or WP_075641078.1 | -
Carbamoyl-phosphate synthase (glutamine-hydrolysing) | 2 ATP + L-Glutamine + H2O + Bicarbonate → 2 ADP + Carbamoyl phosphate + L-Glutamate + 2 H+ + Phosphate | cytosol | 6.3.5.5 | WP_075639913.1 or WP_075639919.1 or (WP_075639913.1 and WP_075639919.1) | -

Genes: WP_075637731.1, WP_075638013.1, WP_075639035.1, WP_075641720.1, WP_075639009.1, WP_075641026.1, WP_075641582.1, WP_075638265.1, WP_075639453.1, WP_075640537.1, WP_075640536.1, WP_075637582.1, WP_075639145.1, WP_075641078.1, WP_075641562.1, WP_075641465.1, WP_075639913.1, WP_075639919.1, WP_075641388.1, WP_075641387.1, WP_075639034.1, WP_075638389.1, WP_075641194.1, WP_075641260.1, WP_075637861.1, WP_075641674.1, WP_075641350.1, WP_075639891.1, WP_075638012.1, WP_075641721.1, WP_075641768.1, WP_075639687.1

Subsystem: Arginine and proline metabolism